L-methionine biosynthesis via de novo pathway in Limosilactobacillus rudii

Class: Amino-acid biosynthesis. Proteins placed by automatic annotation (unreviewed entries).

Sub-pathway: L-homoserine from L-aspartate
Step 1 of 3: aspartate kinase (EC 2.7.2.4). Genes: H5S09_04535 (A0A7W3YM86)
  L-aspartate + ATP = 4-phospho-L-aspartate + ADP [RHEA:23776]
Step 2 of 3: aspartate-semialdehyde dehydrogenase (EC 1.2.1.11). Genes: asd (H5S09_04570, A0A7W3UKJ7)
  L-aspartate 4-semialdehyde + phosphate + NADP(+) = 4-phospho-L-aspartate + NADPH + H(+) [RHEA:24284]
